Leukotriene B4 biosynthesis in Ameiurus melas

Class: Lipid metabolism. Proteins placed by automatic annotation (unreviewed entries).

Member: leukotriene-A4 hydrolase (EC 3.3.2.6). Genes: AMELA_G00181230 (A0A7J6AA25)
  leukotriene A4 + H2O = leukotriene B4 [RHEA:22324]
